MapMan bin: Protein homeostasis > protein quality control > ER Quality Control (ERQC) machinery > BiP chaperone system > co-chaperone (ERdj3a)
Species: Brachypodium distachyon
Database: MapMan bin assignment (PLAZA 5.0)
Identifier: 19.1.1.2.2
Parent bin: Protein homeostasis > protein quality control > ER Quality Control (ERQC) machinery > BiP chaperone system

Genes assigned to this bin (1):
- LOC100840490 (dnaJ protein ERDJ3A)
